Organism: Rattus norvegicus (translated from human by orthology)
Evidence: text mining, prediction, high-throughput screens or automatic expansion of pathway diagrams; not curated as such by hand

Text-mined or predicted regulation:
Phosphorylation at Ser666 by Egf [BEL-Large-Corpus; PMID 17081983]

Target: Il6st
Identifier: P40190
Protein name: Interleukin-6 receptor subunit beta